L-tryptophan biosynthesis in Mangrovibacter phragmitis

Class: Amino-acid biosynthesis. Proteins placed by automatic annotation (unreviewed entries).

Sub-pathway: L-tryptophan from chorismate
Step 1 of 5: anthranilate synthase (EC 4.1.3.27). Genes: A9B99_01335 (A0A1B7L7S8)
  chorismate + L-glutamine = anthranilate + pyruvate + L-glutamate + H(+) [RHEA:21732]
Step 2 of 5: anthranilate phosphoribosyltransferase (EC 2.4.2.18). Genes: trpD (A9B99_01345, A0A1B7L7P7)
  N-(5-phospho-beta-D-ribosyl)anthranilate + diphosphate = 5-phospho-alpha-D-ribose 1-diphosphate + anthranilate [RHEA:11768]
Step 4 of 5: indole-3-glycerol-phosphate synthase (EC 4.1.1.48); phosphoribosylanthranilate isomerase (EC 5.3.1.24). Genes: trpF (A9B99_01350, A0A1B7L818)
  1-(2-carboxyphenylamino)-1-deoxy-D-ribulose 5-phosphate + H(+) = (1S,2R)-1-C-(indol-3-yl)glycerol 3-phosphate + CO2 + H2O [RHEA:23476]
  N-(5-phospho-beta-D-ribosyl)anthranilate = 1-(2-carboxyphenylamino)-1-deoxy-D-ribulose 5-phosphate [RHEA:21540]
Step 5 of 5: tryptophan synthase (EC 4.2.1.20). Genes: trpA (A9B99_01360, A0A1B7L7S1), trpB (A9B99_01355, A0A1B7L868)
  (1S,2R)-1-C-(indol-3-yl)glycerol 3-phosphate + L-serine = D-glyceraldehyde 3-phosphate + L-tryptophan + H2O [RHEA:10532]
